Pentose and glucuronate interconversions - Candidatus Nitrosocaldus cavascurensis
KEGG pathway ncv00040
Organism: Candidatus Nitrosocaldus cavascurensis (Prokaryotes > Archaea > Nitrososphaerota > Nitrosocaldus)
The steps and any description are KEGG's general ones. This genome's genes are matched to them by orthology.
Class: Metabolism > Carbohydrate metabolism

[Reactions]
Xylitol <=> D-Xylulose. Xylitol + NAD+ <=> D-Xylulose + NADH + H+ (R01896, EC 1.1.1.14). Catalysed by L-iditol 2-dehydrogenase: NCAV_1108.
D-Ribulose 5-phosphate <=> D-Xylulose 5-phosphate (R01529, EC 5.1.3.1). Catalysed by ribulose-phosphate 3-epimerase: tktA (NCAV_0309).
D-Ribulose 1-phosphate <=> Glycerone phosphate + Glycolaldehyde (R12696, EC 4.1.2.17). Catalysed by L-fuculose-phosphate aldolase: NCAV_0685.
